A KEGG organism pathway
Organism: Ursus maritimus (polar bear) (Eukaryotes > Animals > Mammals > Carnivora)
Derived from the reference map by orthology, which does not show that the pathway is active here.

## Interactions and regulation (reference wiring, genes placed by orthology)
* Key: -> activation, -| inhibition, => induced expression, =| repressed expression, --- binding, -+- dissociation, ..> indirect effect, -/- lost interaction, ... state change.
* CD80/CD86 -> CD28; CTLA4
* VEGFA -> FLT1
* ANGPT1 --- TEK
* ITGAL/ITGB2 --- ICAM1
* TLR4/103658031 [TLR2] -> JUN/FOS (indirect effect)
* TNFSF11 -> TNFRSF11A

## Genes
* 103682209: procathepsin L [K01365; EC 3.4.22.15]
* CTSV (103682224): cathepsin L2 [K01365; EC 3.4.22.15]
* 103682229: procathepsin L-like [K01365; EC 3.4.22.15]
* CTSK (103667534): cathepsin K [K01371; EC 3.4.22.38]
* MMP1 (103662453): interstitial collagenase [K01388; EC 3.4.24.7]
* 103662455: LOW QUALITY PROTEIN: interstitial collagenase-like [K01388; EC 3.4.24.7]
* 103662452: stromelysin-1 [K01394; EC 3.4.24.17]
* 103662454: stromelysin-1-like [K01394; EC 3.4.24.17]
* ATP6V1H (103677423): V-type proton ATPase subunit H [K02144]
* ATP6V1A (103678812): V-type proton ATPase catalytic subunit A [K02145; EC 7.1.2.2]
* ATP6V0D2 (103661399): V-type proton ATPase subunit d 2 [K02146]
* ATP6V0D1 (103673659): V-type proton ATPase subunit d 1 [K02146]
* ATP6V1B1 (103671376): V-type proton ATPase subunit B, kidney isoform [K02147]
* ATP6V1B2 (103676707): V-type proton ATPase subunit B, brain isoform [K02147]
* ATP6V1C2 (103660482): V-type proton ATPase subunit C 2 [K02148]
* ATP6V1C1 (103661526): V-type proton ATPase subunit C 1 isoform X1 [K02148]
* ATP6V1D (103671988): V-type proton ATPase subunit D isoform X1 [K02149]
* ATP6V1E2 (103671228): V-type proton ATPase subunit E 2 [K02150]
* ATP6V1E1 (103675697): V-type proton ATPase subunit E 1 [K02150]
* ATP6V1F (103676644): V-type proton ATPase subunit F [K02151]
* ATP6V1G3 (103657687): V-type proton ATPase subunit G 3 [K02152]
* ATP6V1G1 (103670393): V-type proton ATPase subunit G 1 [K02152]
* ATP6V1G2 (103682324): V-type proton ATPase subunit G 2 isoform X4 [K02152]
* ATP6V0E1 (103664487): V-type proton ATPase subunit e 1 [K02153]
* ATP6V0E2 (103668950): V-type proton ATPase subunit e 2 [K02153]
* ATP6V0A2 (103661250): V-type proton ATPase 116 kDa subunit a2 [K02154]
* ATP6V0A4 (103669049): V-type proton ATPase 116 kDa subunit a [K02154]
* ATP6V0A1 (103672574): V-type proton ATPase 116 kDa subunit a1 isoform X1 [K02154]
* TCIRG1 (103679623): V-type proton ATPase 116 kDa subunit a3 [K02154]
* ATP6V0C (103668497): V-type proton ATPase 16 kDa proteolipid subunit [K02155]
* TNF (103682322): tumor necrosis factor [K03156]
* LTB (103682317): lymphotoxin-beta isoform X1 [K03157]
* ATP6V0B (103670801): V-type proton ATPase 21 kDa proteolipid subunit isoform X1 [K03661]
* ATP6AP1 (103679685): V-type proton ATPase subunit S1 [K03662]
* FOS (103671011): proto-oncogene c-Fos [K04379]
* IL1A (103671864): interleukin-1 alpha [K04383]
* JUN (103670861): transcription factor AP-1 [K04448]
* IL1B (103671495): interleukin-1 beta isoform X2 [K04519]
* IFNG (103656858): interferon gamma [K04687]
* FLT1 (103664410): vascular endothelial growth factor receptor 1 [K05096; EC 2.7.10.1]
* TEK (103667004): angiopoietin-1 receptor [K05121; EC 2.7.10.1]
* TNFRSF11A (103676207): tumor necrosis factor receptor superfamily member 11A [K05147]
* PTH (103682370): parathyroid hormone [K05261]
* IL6 (103658871): interleukin-6 [K05405]
* 103667297: C-C motif chemokine 3 [K05408]
* 103667298: C-C motif chemokine 3 [K05408]
* 103667299: C-C motif chemokine 3 [K05408]
* CD80 (103678791): T-lymphocyte activation antigen CD80 [K05412]
* CD86 (103678768): T-lymphocyte activation antigen CD86 isoform X1 [K05413]
* IL11 (103680260): interleukin-11 [K05417]
* IL23A (103656219): interleukin-23 subunit alpha [K05426]
* CSF2 (103670505): granulocyte-macrophage colony-stimulating factor isoform X1 [K05427]
* IL15 (103657977): interleukin-15 isoform X1 [K05433]
* VEGFA (103664148): LOW QUALITY PROTEIN: vascular endothelial growth factor A [K05448]
* CSF1 (103675205): macrophage colony-stimulating factor 1 [K05453]
* ANGPT1 (103661546): angiopoietin-1 [K05465]
* TNFSF11 (103677566): tumor necrosis factor ligand superfamily member 11 [K05473]
* TNFSF13 (103660360): tumor necrosis factor ligand superfamily member 13 isoform X1 [K05475]
* TNFSF13B (103657543): tumor necrosis factor ligand superfamily member 13B [K05476]
* IL18 (103662382): interleukin-18 [K05482]
* IL17A (103664129): interleukin-17A [K05489]
* 103665312: C-X-C motif chemokine 1/2/3 [K05505]
* 103665390: C-X-C motif chemokine 1/2/3 [K05505]
* ITGAL (103657863): integrin alpha-L isoform X1 [K05718]
* ITGB2 (103680739): integrin beta-2 [K06464]
* CD28 (103659772): T-cell-specific surface glycoprotein CD28 [K06470]
* ICAM1 (103678731): intercellular adhesion molecule 1 [K06490]
* CTLA4 (103659775): cytotoxic T-lymphocyte protein 4 isoform X1 [K06538]
* 103665506: MHC class II antigen [K06752]
* 103665508: MHC class II antigen [K06752]
* 103665509: MHC class II antigen [K06752]
* 103665516: MHC class II antigen [K06752]
* 103665517: MHC class II antigen [K06752]
* 103665518: MHC class II antigen [K06752]
* 103665519: MHC class II antigen [K06752]
* 103665521: MHC class II antigen [K06752]
* 103665522: MHC class II antigen [K06752]
* 103665562: MHC class II antigen [K06752]
* CXCL8 (103665307): interleukin-8 [K10030]
* CXCL12 (103667923): stromal cell-derived factor 1 [K10031]
* 103658031: toll-like receptor 2 [K10159]
* TLR4 (103670382): toll-like receptor 4 [K10160]
* CCL5 (103667294): C-C motif chemokine 5 [K12499]
* TGFB1 (103677394): transforming growth factor beta-1 proprotein isoform X1 [K13375]
* TGFB2 (103658194): transforming growth factor beta-2 proprotein isoform X1 [K13376]
* TGFB3 (103670922): transforming growth factor beta-3 proprotein [K13377]
* ACP5 (103678669): tartrate-resistant acid phosphatase type 5 [K14379; EC 3.1.3.2]
* 103667270: C-C motif chemokine 2 [K14624]
* CCL20 (103662703): C-C motif chemokine 20 [K14625]

This pathway is Rheumatoid arthritis - Ursus maritimus (polar bear).
KEGG pathway umr05323
Class: Human Diseases > Immune disease
